Organism: Enemella evansiae. Proteins placed by automatic annotation (unreviewed entries).

Sub-pathway: L-glutamate 5-semialdehyde from L-glutamate
Step 1 of 2: glutamate 5-kinase (EC 2.7.2.11). Genes: proB (CGZ94_20055, A0A255G7P3)
  L-glutamate + ATP = L-glutamyl 5-phosphate + ADP [RHEA:14877]
Step 2 of 2: glutamate-5-semialdehyde dehydrogenase (EC 1.2.1.41). Genes: proA (CGZ94_20110, A0A255FYR5)
  L-glutamate 5-semialdehyde + phosphate + NADP(+) = L-glutamyl 5-phosphate + NADPH + H(+) [RHEA:19541]

Sub-pathway: L-proline from L-glutamate 5-semialdehyde
Step 1 of 1: pyrroline-5-carboxylate reductase (EC 1.5.1.2). Genes: proC (CGZ94_05745, A0A255GJN0)
  L-proline + NADP(+) = (S)-1-pyrroline-5-carboxylate + NADPH + 2 H(+) [RHEA:14109]
  L-proline + NAD(+) = (S)-1-pyrroline-5-carboxylate + NADH + 2 H(+) [RHEA:14105]

Not placed at a step:
Other members. Genes: rocD (CGZ94_04365, A0A255GKS5)

Pathway: L-proline biosynthesis (amino-acid biosynthesis) in Enemella evansiae.
